Pathway: Nitrogen metabolism - Corynebacterium fournieri
KEGG pathway cfou00910
Organism: Corynebacterium fournieri (Prokaryotes > Bacteria > Actinomycetota > Corynebacterium)
The steps and any description are KEGG's general ones. This genome's genes are matched to them by orthology.
Class: Metabolism > Energy metabolism

The biological process of the nitrogen cycle is a complex interplay among different microorganisms catalyzing different reactions, where nitrogen is found in various oxidation states ranging from +5 in nitrate to -3 in ammonia. The core nitrogen cycle involves four reduction pathways and two oxidation pathways. Nitrogen fixation is the process of reducing atmospheric molecular nitrogen to ammonia, a biologically useful reduced form incorporated into amino acids and other vital compounds. The ability of fixing atmospheric nitrogen by the nitrogenase enzyme complex is present in restricted prokaryotes (diazotrophs). The other reduction pathways are assimilatory nitrate reduction and dissimilatory nitrate reduction both for conversion to ammonia, and denitrification. Denitrification is a respiration in which nitrate or nitrite is reduced as a terminal electron acceptor under low oxygen or anoxic conditions, producing gaseous nitrogen compounds (N2, NO and N2O) to the atmosphere. The two oxidation pathways are nitrification and anaerobic ammonium oxidation (anammox). Nitrification is the oxidation of ammonia (NH3) with oxygen into nitrite followed by the oxidation of nitrite into nitrate. The first step is performed by ammonia-oxidizing microorganisms (e.g., Nitrosomonas and Nitrosococcus) and the second step by nitrite-oxidizing microorganisms (e.g., Nitrobacter). Anammox is a biochemical process of oxidizing ammonium (NH4+) into dinitrogen gas (N2) using nitrite as an electron acceptor. It occurs in the anammoxosome, a membrane bound compartment inside the cytoplasm, of anammox bacteria (e.g., Planctomycetes).

Reactions
- Ammonia => L-Glutamine. ATP + L-Glutamate + Ammonia <=> ADP + Orthophosphate + L-Glutamine (R00253, EC 6.3.1.2). Catalysed by glutamine synthetase: glnA1 (CFOUR_07800), glnA2 (CFOUR_07865).
- L-Glutamate <=> Ammonia. L-Glutamate + NADP+ + H2O <=> 2-Oxoglutarate + Ammonia + NADPH + H+ (R00248, EC 1.4.1.4). Catalysed by glutamate dehydrogenase (NADP+): gdhA (CFOUR_07265).
- CO2 => HCO3-. HCO3- + H+ <=> CO2 + H2O (R10092, EC 4.2.1.1). Catalysed by carbonic anhydrase: cynT (CFOUR_09490); carbonic anhydrase: dapH (CFOUR_05570).
- 2-Nitropropane => Nitrite. Ethylnitronate + Oxygen + Reduced FMN <=> Acetaldehyde + Nitrite + FMN + H2O (R00025, EC 1.13.12.16). Catalysed by nitronate monooxygenase: CFOUR_03685.
